A KEGG organism pathway
Organism: Aminithiophilus ramosus (Prokaryotes > Bacteria > Synergistota > Aminithiophilus)
Genes are placed on KEGG's reference pathway by orthology. The organism may not use every step.

Genes:
* rpoB (KAR29_09160): DNA-directed RNA polymerase subunit beta [K03043; EC 2.7.7.6]
* rpoC (KAR29_09155): DNA-directed RNA polymerase subunit beta' [K03046; EC 2.7.7.6]
* KAR29_08985: DNA-directed RNA polymerase subunit alpha [K03040; EC 2.7.7.6]

This pathway is RNA polymerase - Aminithiophilus ramosus.
KEGG pathway aram03020
Class: Genetic Information Processing > Transcription
